Organism: Halorubrum lipolyticum DSM 21995. Proteins placed by automatic annotation (unreviewed entries).

Member: pyruvate, water dikinase (EC 2.7.9.2). Genes: C469_05857 (M0NXG9)
  pyruvate + ATP + H2O = phosphoenolpyruvate + AMP + phosphate + 2 H(+) [RHEA:11364]
Member: glucose-6-phosphate isomerase (EC 5.3.1.9). Genes: pgi (C469_12745, M0NLJ8)
  alpha-D-glucose 6-phosphate = beta-D-fructose 6-phosphate [RHEA:11816]
Member: triose-phosphate isomerase (EC 5.3.1.1). Genes: tpiA (C469_05355, M0P179)
  D-glyceraldehyde 3-phosphate = dihydroxyacetone phosphate [RHEA:18585]
Member: phosphoenolpyruvate carboxykinase (ATP) (EC 4.1.1.49). Genes: C469_13330 (M0NM17)
  oxaloacetate + ATP = phosphoenolpyruvate + ADP + CO2 [RHEA:18617]

Pathway: gluconeogenesis (carbohydrate biosynthesis) in Halorubrum lipolyticum DSM 21995.
